Organism: Mycobacterium seoulense. Proteins placed by automatic annotation (unreviewed entries).

Member: 2-phospho-L-lactate transferase (EC 2.7.8.28). Genes: cofD (MSEO_51130, A0A7I7P7R4)
  enolpyruvoyl-2-diphospho-5'-guanosine + 7,8-didemethyl-8-hydroxy-5-deazariboflavin = dehydro coenzyme F420-0 + GMP + H(+) [RHEA:27510]
Member: phosphoenolpyruvate guanylyltransferase (EC 2.7.7.105). Genes: cofC (MSEO_04010, A0A7I7NVP4)
  phosphoenolpyruvate + GTP + H(+) = enolpyruvoyl-2-diphospho-5'-guanosine + diphosphate [RHEA:30519]
Member: coenzyme F420-0:L-glutamate ligase (EC 6.3.2.31); coenzyme F420-1:gamma-L-glutamate ligase (EC 6.3.2.34); dehydro coenzyme F420 reductase (EC 1.3.8.17). Genes: fbiB (MSEO_51120, A0A7I7P6U3)
  oxidized coenzyme F420-0 + GTP + L-glutamate = oxidized coenzyme F420-1 + GDP + phosphate + H(+) [RHEA:30555]
  oxidized coenzyme F420-1 + GTP + L-glutamate = oxidized coenzyme F420-2 + GDP + phosphate + H(+) [RHEA:30523]
  oxidized coenzyme F420-0 + FMN + H(+) = dehydro coenzyme F420-0 + FMNH2 [RHEA:60360]
  oxidized coenzyme F420-(gamma-L-Glu)(n) + GTP + L-glutamate = oxidized coenzyme F420-(gamma-L-Glu)(n+1) + GDP + phosphate + H(+) [RHEA:51236]

Pathway: coenzyme F420 biosynthesis (cofactor biosynthesis) in Mycobacterium seoulense.
